ADP-L-glycero-beta-D-manno-heptose biosynthesis in Methylocaldum marinum

Class: Nucleotide-sugar biosynthesis. Proteins placed by automatic annotation (unreviewed entries).

Sub-pathway: ADP-L-glycero-beta-D-manno-heptose from D-glycero-beta-D-manno-heptose 7-phosphate
Step 3 of 4: D-glycero-beta-D-manno-heptose 1-phosphate adenylyltransferase (EC 2.7.7.70); D-glycero-beta-D-manno-heptose-7-phosphate kinase (EC 2.7.1.167). Genes: hldE (sS8_1251, A0A250KND5), hldE (sS8_0461, A0A286P455)
  D-glycero-beta-D-manno-heptose 1-phosphate + ATP + H(+) = ADP-D-glycero-beta-D-manno-heptose + diphosphate [RHEA:27465]
  D-glycero-beta-D-manno-heptose 7-phosphate + ATP = D-glycero-beta-D-manno-heptose 1,7-bisphosphate + ADP + H(+) [RHEA:27473]
